A KEGG organism pathway
Organism: Treponema ruminis (Prokaryotes > Bacteria > Spirochaetota > Treponema)
Derived from the reference map by orthology, which does not show that the pathway is active here.

Reaction sequence 1:
1. UMP <=> UDP. ATP + UMP <=> ADP + UDP (R00158, EC 2.7.4.22). Catalysed by uridylate kinase: DYE50_10800.
2. UDP <=> UTP. ATP + UDP <=> ADP + UTP (R00156, EC 2.7.4.6). Catalysed by nucleoside-diphosphate kinase: DYE50_07815.
3. UTP => CTP. ATP + UTP + Ammonia <=> ADP + Orthophosphate + CTP (R00571, EC 6.3.4.2). Catalysed by CTP synthase: DYE50_03565. Alternatively: ATP + UTP + L-Glutamine + H2O <=> ADP + Orthophosphate + CTP + L-Glutamate (R00573, EC 6.3.4.2). Catalysed by CTP synthase: DYE50_03565.
4. CTP <=> CDP. ATP + CDP <=> ADP + CTP (R00570, EC 2.7.4.6). Catalysed by nucleoside-diphosphate kinase: DYE50_07815.

Reaction sequence 2 (genes listed for only part of it):
1. UDP => dUDP. Reaction R02018. No gene is listed for this step.
2. dUDP <=> dUTP. ATP + dUDP <=> ADP + dUTP (R02331, EC 2.7.4.6). Catalysed by nucleoside-diphosphate kinase: DYE50_07815.
3. dUTP => dUMP. dUTP + H2O <=> dUMP + Diphosphate (R02100, EC 3.6.1.23). Catalysed by dUTP diphosphatase: DYE50_03710.
4. dUMP => dTMP. 5,10-Methylenetetrahydrofolate + dUMP + NADPH + H+ <=> Tetrahydrofolate + dTMP + NADP+ (R06613, EC 2.1.1.148). Catalysed by thymidylate synthase (FAD): DYE50_10685.
5. dTMP => dTDP. ATP + dTMP <=> ADP + dTDP (R02094, EC 2.7.4.9). Catalysed by dTMP kinase: tmk (DYE50_09870).
6. dTDP <=> dTTP. ATP + dTDP <=> ADP + dTTP (R02093, EC 2.7.4.6). Catalysed by nucleoside-diphosphate kinase: DYE50_07815.

Further reactions:
- L-Glutamine => Carbamoyl phosphate. 2 ATP + L-Glutamine + HCO3- + H2O <=> 2 ADP + Orthophosphate + L-Glutamate + Carbamoyl phosphate (R00575, EC 6.3.5.5). Catalysed by carbamoyl-phosphate synthase large subunit: DYE50_03605; carbamoyl-phosphate synthase small subunit: DYE50_03570.
- (S)-Dihydroorotate <=> Orotate. (S)-Dihydroorotate + NAD+ <=> Orotate + H+ + NADH (R01869, EC 1.3.1.14). Catalysed by dihydroorotate dehydrogenase electron transfer subunit: DYE50_02135.
- Orotate + 5-Phospho-alpha-D-ribose 1-diphosphate <=> Orotidine 5'-phosphate. Orotidine 5'-phosphate + Diphosphate <=> Orotate + 5-Phospho-alpha-D-ribose 1-diphosphate (R01870, EC 2.4.2.10). Catalysed by orotate phosphoribosyltransferase: DYE50_09290.
- Orotidine 5'-phosphate => UMP. Orotidine 5'-phosphate <=> UMP + CO2 (R00965, EC 4.1.1.23). Catalysed by orotidine-5'-phosphate decarboxylase: pyrF (DYE50_02140).
- UMP => Uridine. UMP + H2O <=> Uridine + Orthophosphate (R00963, EC 3.1.3.5). Catalysed by 5'-nucleotidase: DYE50_12280; 5'/3'-nucleotidase: DYE50_04275; 5'-nucleotidase / UDP-sugar diphosphatase: DYE50_08605.
- Uridine => UMP. ATP + Uridine <=> ADP + UMP (R00964, EC 2.7.1.48). Catalysed by uridine kinase: DYE50_10060.
- Uridine => UMP. UTP + Uridine <=> UDP + UMP (R00967). Catalysed by uridine kinase: DYE50_10060.
- Uridine => UMP. GTP + Uridine <=> GDP + UMP (R00968, EC 2.7.1.48). Catalysed by uridine kinase: DYE50_10060.
- Uridine => UMP. ITP + Uridine <=> IDP + UMP (R00970). Catalysed by uridine kinase: DYE50_10060.
- Uridine <=> Uracil. Uridine + Orthophosphate <=> Uracil + alpha-D-Ribose 1-phosphate (R01876, EC 2.4.2.3). Catalysed by uridine phosphorylase: udp (DYE50_08080).
- Uridine => UMP. dGTP + Uridine <=> dGDP + UMP (R01880). Catalysed by uridine kinase: DYE50_10060.
- Uridine => UMP. dTTP + Uridine <=> dTDP + UMP (R02097). Catalysed by uridine kinase: DYE50_10060.
- Uridine => UMP. dCTP + Uridine <=> dCDP + UMP (R02327). Catalysed by uridine kinase: DYE50_10060.
- Uridine => UMP. dUTP + Uridine <=> dUDP + UMP (R02332). Catalysed by uridine kinase: DYE50_10060.
- dUMP => dUDP. ATP + dUMP <=> ADP + dUDP (R02098, EC 2.7.4.9). Catalysed by dTMP kinase: tmk.
- dUMP => Deoxyuridine. dUMP + H2O <=> Deoxyuridine + Orthophosphate (R02102, EC 3.1.3.5). Catalysed by 5'-nucleotidase: DYE50_12280; 5'/3'-nucleotidase: DYE50_04275; 5'-nucleotidase / UDP-sugar diphosphatase: DYE50_08605.
- Deoxyuridine <=> Uracil. Deoxyuridine + Orthophosphate <=> Uracil + 2-Deoxy-D-ribose 1-phosphate (R02484, EC 2.4.2.3). Catalysed by uridine phosphorylase: udp.
- dTMP => Thymidine. dTMP + H2O <=> Thymidine + Orthophosphate (R01569, EC 3.1.3.5). Catalysed by 5'-nucleotidase: DYE50_12280; 5'/3'-nucleotidase: DYE50_04275; 5'-nucleotidase / UDP-sugar diphosphatase: DYE50_08605.
- dTTP => dTMP. dTTP + H2O <=> dTMP + Diphosphate (R11323, EC 3.6.1.-). Catalysed by nucleoside triphosphate pyrophosphatase: maf (DYE50_05070).
- UTP => UMP. UTP + H2O <=> UMP + Diphosphate (R00662, EC 3.6.1.-). Catalysed by nucleoside triphosphate pyrophosphatase: maf.
- UTP => dUTP. UTP + Formate <=> dUTP + CO2 + H2O (R11635, EC 1.1.98.6). Catalysed by ribonucleoside-triphosphate reductase (formate): DYE50_01465.
- CTP => CMP. CTP + H2O <=> CMP + Diphosphate (R00515, EC 3.6.1.-). Catalysed by nucleoside triphosphate pyrophosphatase: maf.
- Cytidine => CMP. ATP + Cytidine <=> ADP + CMP (R00513, EC 2.7.1.48). Catalysed by uridine kinase: DYE50_10060.
- CMP => Cytidine. CMP + H2O <=> Cytidine + Orthophosphate (R00511, EC 3.1.3.5). Catalysed by 5'-nucleotidase: DYE50_12280; 5'/3'-nucleotidase: DYE50_04275; 5'-nucleotidase / UDP-sugar diphosphatase: DYE50_08605.
- Cytidine => CMP. UTP + Cytidine <=> UDP + CMP (R00516). Catalysed by uridine kinase: DYE50_10060.
- CMP <=> CDP. ATP + CMP <=> ADP + CDP (R00512, EC 2.7.4.25). Catalysed by CMP/dCMP kinase: DYE50_06730.
- dCDP <=> dCTP. ATP + dCDP <=> ADP + dCTP (R02326, EC 2.7.4.6). Catalysed by nucleoside-diphosphate kinase: DYE50_07815.
- dCMP => dUMP. dCMP + H2O <=> dUMP + Ammonia (R01663, EC 3.5.4.12). Catalysed by dCMP deaminase: DYE50_06770.
- dCMP => Deoxycytidine. dCMP + H2O <=> Deoxycytidine + Orthophosphate (R01664, EC 3.1.3.5). Catalysed by 5'-nucleotidase: DYE50_12280; 5'/3'-nucleotidase: DYE50_04275; 5'-nucleotidase / UDP-sugar diphosphatase: DYE50_08605.
- dCMP <=> dCDP. ATP + dCMP <=> ADP + dCDP (R01665, EC 2.7.4.25). Catalysed by CMP/dCMP kinase: DYE50_06730.
- 2'-Deoxy-5-hydroxymethylcytidine-5'-diphosphate => 2'-Deoxy-5-hydroxymethylcytidine-5'-triphosphate. 2'-Deoxy-5-hydroxymethylcytidine-5'-diphosphate + ATP <=> 2'-Deoxy-5-hydroxymethylcytidine-5'-triphosphate + ADP (R00139, EC 2.7.4.6). Catalysed by nucleoside-diphosphate kinase: DYE50_07815.
- Deoxycytidine => Deoxyuridine. Deoxycytidine + H2O <=> Deoxyuridine + Ammonia (R02485, EC 3.5.4.5). Catalysed by cytidine deaminase: DYE50_03270.
- Cytidine => CMP. GTP + Cytidine <=> GDP + CMP (R00517, EC 2.7.1.48). Catalysed by uridine kinase: DYE50_10060.
- Cytidine => CMP. dATP + Cytidine <=> dADP + CMP (R01548). Catalysed by uridine kinase: DYE50_10060.
- Cytidine => Uridine. Cytidine + H2O <=> Uridine + Ammonia (R01878, EC 3.5.4.5). Catalysed by cytidine deaminase: DYE50_03270.
- Cytidine => CMP. dGTP + Cytidine <=> dGDP + CMP (R02091). Catalysed by uridine kinase: DYE50_10060.
- Cytidine => CMP. dCTP + Cytidine <=> dCDP + CMP (R02371). Catalysed by uridine kinase: DYE50_10060.
- Cytidine => CMP. dUTP + Cytidine <=> dUDP + CMP (R02372). Catalysed by uridine kinase: DYE50_10060.
- CTP => dCTP. CTP + Formate <=> dCTP + CO2 + H2O (R11636, EC 1.1.98.6). Catalysed by ribonucleoside-triphosphate reductase (formate): DYE50_01465.
- 3'-UMP => Uridine. 3'-UMP + H2O <=> Uridine + Orthophosphate (R01877, EC 3.1.3.6). Catalysed by 5'/3'-nucleotidase: DYE50_04275.
- 3'-CMP => Cytidine. 3'-CMP + H2O <=> Cytidine + Orthophosphate (R02370, EC 3.1.3.6). Catalysed by 5'/3'-nucleotidase: DYE50_04275.

Name of this pathway: Pyrimidine metabolism - Treponema ruminis
KEGG pathway tri00240
Class: Metabolism > Nucleotide metabolism

Modules complete in this genome:
- Pyrimidine ribonucleotide biosynthesis, UMP => UDP/UTP,CDP/CTP (M00052)
